# Chloroalkane and chloroalkene degradation - Corynebacterium appendicis
KEGG pathway capp00625
Organism: Corynebacterium appendicis (Prokaryotes > Bacteria > Actinomycetota > Corynebacterium)
The steps and any description are KEGG's general ones. This genome's genes are matched to them by orthology.
Class: Metabolism > Xenobiotics biodegradation and metabolism

[Reactions]
- trans-3-Chloro-2-propene-1-ol => trans-3-Chloroallyl aldehyde. trans-3-Chloro-2-propene-1-ol + NAD+ <=> trans-3-Chloroallyl aldehyde + NADH + H+ (R05233, EC 1.1.1.1). Catalysed by alcohol dehydrogenase, propanol-preferring: adh2 (CAPP_10200).
- cis-3-Chloro-2-propene-1-ol => cis-3-Chloroallyl aldehyde. cis-3-Chloro-2-propene-1-ol + NAD+ <=> cis-3-Chloroallyl aldehyde + NADH + H+ (R05234, EC 1.1.1.1). Catalysed by alcohol dehydrogenase, propanol-preferring: adh2.
